DUMP biosynthesis in Tardibacter chloracetimidivorans

Class: Pyrimidine metabolism. Proteins placed by automatic annotation (unreviewed entries).

Sub-pathway: dUMP from dCTP (dUTP route)
Step 1 of 2: dCTP deaminase (EC 3.5.4.13). Genes: dcd (BSL82_12105, A0A1L3ZWH7)
  dCTP + H2O + H(+) = dUTP + NH4(+) [RHEA:22680]
Step 2 of 2: dUTP diphosphatase (EC 3.6.1.23). Genes: dut (BSL82_15235, A0A1L3ZXV6)
  dUTP + H2O = dUMP + diphosphate + H(+) [RHEA:10248]
